L-proline biosynthesis in Campylobacter devanensis

Class: Amino-acid biosynthesis. Proteins placed by automatic annotation (unreviewed entries).

Sub-pathway: L-glutamate 5-semialdehyde from L-glutamate
Step 1 of 2: glutamate 5-kinase (EC 2.7.2.11). Genes: proB (CIGN_1353, A0A1X9SU03)
  L-glutamate + ATP = L-glutamyl 5-phosphate + ADP [RHEA:14877]
Step 2 of 2: glutamate-5-semialdehyde dehydrogenase (EC 1.2.1.41). Genes: proA (CIGN_1129, A0A1X9SSZ9)
  L-glutamate 5-semialdehyde + phosphate + NADP(+) = L-glutamyl 5-phosphate + NADPH + H(+) [RHEA:19541]

Sub-pathway: L-proline from L-glutamate 5-semialdehyde
Step 1 of 1: pyrroline-5-carboxylate reductase (EC 1.5.1.2). Genes: proC (CIGN_0029, A0A1X9SQ53)
  L-proline + NAD(+) = (S)-1-pyrroline-5-carboxylate + NADH + 2 H(+) [RHEA:14105]
  L-proline + NADP(+) = (S)-1-pyrroline-5-carboxylate + NADPH + 2 H(+) [RHEA:14109]
